S-adenosyl-L-methionine biosynthesis in Thiocapsa rosea

Class: Amino-acid biosynthesis. Proteins placed by automatic annotation (unreviewed entries).

Sub-pathway: S-adenosyl-L-methionine from L-methionine
Step 1 of 1: methionine adenosyltransferase (EC 2.5.1.6). Genes: metK (BDD21_0548, A0A495V1E6)
  L-methionine + ATP + H2O = S-adenosyl-L-methionine + phosphate + diphosphate [RHEA:21080]
